Glycerol degradation via glycerol kinase pathway in Marivita hallyeonensis

Class: Polyol metabolism. Proteins placed by automatic annotation (unreviewed entries).

Sub-pathway: sn-glycerol 3-phosphate from glycerol
Step 1 of 1: glycerol kinase (EC 2.7.1.30). Genes: glpK (SAMN05443551_1878, A0A1M5RTP9)
  glycerol + ATP = sn-glycerol 3-phosphate + ADP + H(+) [RHEA:21644]
